Organism: Populus trichocarpa
Source: MapMan bin assignment (PLAZA 5.0)

Factor (2):
LOC7475430, LOC7480897

RDR2-polymerase accessory protein (2):
- Potri.010G183832
- LOC7462098 (SNF2 domain-containing protein CLASSY 2)

De novo methylase (1):
LOC7487866

Ribonuclease (1):
LOC7483612

SiRNA-integrating factor (5):
LOC18094926 LOC7453743 LOC7455965 LOC7479625 LOC7486850

Accessory complex (8):
- LOC7456356 (protein CHROMATIN REMODELING 35)
- LOC7457401 (protein DEFECTIVE IN MERISTEM SILENCING 3)
- LOC7464274 (protein DEFECTIVE IN MERISTEM SILENCING 3)
- LOC7464545 (protein DEFECTIVE IN MERISTEM SILENCING 3)
- LOC7472459 (protein RDM1)
- LOC7473419 (protein RDM1)
- Potri.004G159000
- Potri.010G083751

Non-canonical (6):
- LOC18099224 (zinc finger CCCH domain-containing protein 44)
- LOC18103888 (protein argonaute 2)
- LOC7470025 (zinc finger CCCH domain-containing protein 19)
- LOC7480162 (zinc finger CCCH domain-containing protein 44-like)
- LOC7494298 (zinc finger CCCH domain-containing protein 19)
- Potri.015G117350

Downstream SUVH-DNAJ reader complex (8):
LOC18099790, LOC18107038, LOC7462819, LOC7463781, LOC7467198, LOC7468854, LOC7476804, LOC7486072

Auxiliary factor (7):
LOC18099235 LOC7481200 LOC7489051 LOC7456621 LOC7454581 LOC7457754 LOC7484429

Stabilization factor (9):
- LOC112325062 (protein SUPPRESSOR OF GENE SILENCING 3)
- LOC18094362 (protein SUPPRESSOR OF GENE SILENCING 3)
- LOC7461550 (protein SUPPRESSOR OF GENE SILENCING 3-like)
- LOC7462821 (uncharacterized LOC7462821)
- LOC7462822 (protein SUPPRESSOR OF GENE SILENCING 3 homolog)
- LOC7484099 (protein SUPPRESSOR OF GENE SILENCING 3-like)
- Potri.003G187800
- Potri.003G188000
- Potri.003G188200

Regulatory protein (4):
LOC18102687, LOC7458138, LOC18095040, LOC7478299

Polymerase-V auxiliary factor (2):
LOC18102764 LOC7494923

Polymerase-IV/V auxiliary factor (1):
- LOC7498135 (RNA-directed DNA methylation 4)

Polymerase-IV-positioning factor (4):
LOC18103289, LOC7470578, LOC7476692, LOC7485138

Endoribonuclease (1):
- LOC7463776 (endoribonuclease Dicer homolog 3)

SsRNA polymerase (1):
LOC7457721

MapMan bin: Chromatin organisation > DNA methylation > RNA-directed DNA methylation (RdDM) pathway
Identifier: 12.5.1
Parent bin: Chromatin organisation > DNA methylation
Child terms with annotated genes: Chromatin organisation > DNA methylation > RNA-directed DNA methylation (RdDM) pathway > methyl-DNA-binding factor (SUVH2/9) (2); Chromatin organisation > DNA methylation > RNA-directed DNA methylation (RdDM) pathway > RDR2-polymerase accessory protein (CLSY1/2) (2); Chromatin organisation > DNA methylation > RNA-directed DNA methylation (RdDM) pathway > de novo DNA methylase (DRM) (1); Chromatin organisation > DNA methylation > RNA-directed DNA methylation (RdDM) pathway > ribonuclease (RTL2) (1); Chromatin organisation > DNA methylation > RNA-directed DNA methylation (RdDM) pathway > siRNA-integrating factor (AGO) (5); Chromatin organisation > DNA methylation > RNA-directed DNA methylation (RdDM) pathway > DNA methylation accessory complex (DDR) (8); Chromatin organisation > DNA methylation > RNA-directed DNA methylation (RdDM) pathway > non-canonical RdDM pathway (6); Chromatin organisation > DNA methylation > RNA-directed DNA methylation (RdDM) pathway > downstream SUVH-DNAJ methylation reader complex (8); Chromatin organisation > DNA methylation > RNA-directed DNA methylation (RdDM) pathway > auxiliary factor (MORC) (7); Chromatin organisation > DNA methylation > RNA-directed DNA methylation (RdDM) pathway > stabilization factor (SGS3) (9); Chromatin organisation > DNA methylation > RNA-directed DNA methylation (RdDM) pathway > regulatory protein (IDN/IDP) (4); Chromatin organisation > DNA methylation > RNA-directed DNA methylation (RdDM) pathway > RNA polymerase-V auxiliary factor (KTF1/SPT5L) (2); Chromatin organisation > DNA methylation > RNA-directed DNA methylation (RdDM) pathway > RNA polymerase-IV/V auxiliary factor (RDM4) (1); Chromatin organisation > DNA methylation > RNA-directed DNA methylation (RdDM) pathway > RNA polymerase-IV-positioning factor (SHH) (4); Chromatin organisation > DNA methylation > RNA-directed DNA methylation (RdDM) pathway > endoribonuclease (DCL3) (1); Chromatin organisation > DNA methylation > RNA-directed DNA methylation (RdDM) pathway > ssRNA polymerase (RDR2) (1)
